ecModel_batch_improved (Yeast-Species-GEMs, ec_Tetrapisispora_phaffii_GEM), a genome-scale metabolic model of Tetrapisispora phaffii: subsystems with one or two reactions

1. urea carboxylase, EC 3.5.1.54, 6.3.4.6
   ATP + bicarbonate + urea => ADP + H+ + phosphate + urea-1-carboxylic acid  (cytoplasm)
   Genes: G8C031_TETPH
2. allophanate hydrolase, EC 3.5.1.54, 6.3.4.6
   3 H+ + H2O + urea-1-carboxylic acid => 2 ammonium + 2 CO2  (cytoplasm)
   Genes: G8C031_TETPH
Subsystem: Atrazine degradation

1. alpha 1,2-mannosyltransferase, EC 2.4.1.-
   beta-D-mannosyldiacetylchitobiosyldiphosphodolichol + GDP-alpha-D-mannose => alpha-D-mannosyl-beta-D-mannosyldiacetylchitobiosyldiphosphodolichol + GDP + H+  (Golgi)
   Genes: G8BV67_TETPH or G8C017_TETPH or G8BXS7_TETPH or G8BRE4_TETPH or G8BPP3_TETPH or G8BVI8_TETPH or G8C034_TETPH or G8BXR7_TETPH or G8BN98_TETPH or G8C279_TETPH
2. beta-1,4 mannosyltransferase, EC 2.4.1.142
   GDP-alpha-D-mannose + N,N'-diacetylchitobiosyldiphosphodolichol => beta-D-mannosyldiacetylchitobiosyldiphosphodolichol + GDP  (cytoplasm)
   Genes: G8BNF4_TETPH
Subsystem: Various types of N-glycan biosynthesis

1. alpha 1,2-mannosyltransferase, EC 2.4.1.-
   beta-D-mannosyldiacetylchitobiosyldiphosphodolichol + GDP-alpha-D-mannose => alpha-D-mannosyl-beta-D-mannosyldiacetylchitobiosyldiphosphodolichol + GDP + H+  (Golgi)
   Genes: G8BV67_TETPH or G8C017_TETPH or G8BXS7_TETPH or G8BRE4_TETPH or G8BPP3_TETPH or G8BVI8_TETPH or G8C034_TETPH or G8BXR7_TETPH or G8BN98_TETPH or G8C279_TETPH
2. dolichyl-phosphate-mannose--protein mannosyltransferase, EC 2.4.1.109
   dolichyl D-mannosyl phosphate => dolichyl phosphate + H+ + mannan  (endoplasmic reticulum)
   Genes: (G8BWM2_TETPH and G8BVV3_TETPH) or (G8BWM2_TETPH and G8BQL5_TETPH) or (G8BZS2_TETPH and G8BVV3_TETPH) or (G8BZS2_TETPH and G8BQL5_TETPH) or (G8BNS7_TETPH and G8BVV3_TETPH) or (G8BNS7_TETPH and G8BQL5_TETPH) or G8BWM2_TETPH or G8BQA4_TETPH or G8BVV3_TETPH or G8BZS2_TETPH or G8BQL5_TETPH or G8BNS7_TETPH
Subsystem: Other types of O-glycan biosynthesis

1. dolichyl-phosphate-mannose--protein mannosyltransferase, EC 2.4.1.109
   dolichyl D-mannosyl phosphate => dolichyl phosphate + H+ + mannan  (endoplasmic reticulum)
   Genes: (G8BWM2_TETPH and G8BVV3_TETPH) or (G8BWM2_TETPH and G8BQL5_TETPH) or (G8BZS2_TETPH and G8BVV3_TETPH) or (G8BZS2_TETPH and G8BQL5_TETPH) or (G8BNS7_TETPH and G8BVV3_TETPH) or (G8BNS7_TETPH and G8BQL5_TETPH) or G8BWM2_TETPH or G8BQA4_TETPH or G8BVV3_TETPH or G8BZS2_TETPH or G8BQL5_TETPH or G8BNS7_TETPH
Subsystem: Mannose type O-glycan biosynthesis

1. g-glutamyltransferase, EC 2.3.2.2, 3.4.19.13
   glutathione + L-alanine => L-cysteinylglycine + L-gamma-glutamyl-L-alanine  (cytoplasm)
   Genes: G8BZA8_TETPH
2. glutamate dehydrogenase (NAD) (No1)
   H2O + L-glutamate + NAD + 1.1574e-05 prot_G8BUD0 => 2-oxoglutarate + ammonium + H+ + NADH  (cytoplasm)
   Genes: G8BUD0_TETPH
Subsystem: Taurine and hypotaurine metabolism

1. glutamate 5-kinase, EC 2.7.2.11
   ATP + L-glutamate => ADP + L-gamma-glutamyl phosphate  (cytoplasm)
   Genes: G8BTK0_TETPH
2. glutamate-5-semialdehyde dehydrogenase, EC 1.2.1.41
   H+ + L-gamma-glutamyl phosphate + NADPH => L-glutamic 5-semialdehyde + NADP(+) + phosphate  (cytoplasm)
   Genes: G8BZR8_TETPH
Subsystem: Carbapenem biosynthesis

1. hydrogen peroxide reductase (thioredoxin) (No1)
   hydrogen peroxide [peroxisome] + TRX1 [peroxisome] + 2.9026e-07 prot_G8BWZ8 [cytoplasm] + 2.9026e-07 prot_G8BXR8 [cytoplasm] => 2 H2O [peroxisome] + TRX1 disulphide [peroxisome]
   Genes: G8BWZ8_TETPH and G8BXR8_TETPH
Subsystem: Sulfur relay system